L-methionine biosynthesis via salvage pathway in Nonomuraea aridisoli

Class: Amino-acid biosynthesis. Proteins placed by automatic annotation (unreviewed entries).

Sub-pathway: L-methionine from S-methyl-5-thio-alpha-D-ribose 1-phosphate
Step 1 of 6: S-methyl-5-thioribose-1-phosphate isomerase (EC 5.3.1.23). Genes: mtnA (C1J01_38645, A0A2W2D9M9)
  5-(methylsulfanyl)-alpha-D-ribose 1-phosphate = 5-(methylsulfanyl)-D-ribulose 1-phosphate [RHEA:19989]
